Lysine biosynthesis - Brevibacillus borstelensis
KEGG pathway bbor00300
Organism: Brevibacillus borstelensis (Prokaryotes > Bacteria > Bacilli > Brevibacillus)
Genes are placed on KEGG's reference pathway by orthology. The organism may not use every step.
Only part of this genome's gene assignments is listed here.
Class: Metabolism > Amino acid metabolism

[Lysine biosynthesis, DAP aminotransferase pathway, aspartate => lysine (module M00527, complete in this genome)]
1) L-Aspartate => 4-Phospho-L-aspartate. Reaction R00480.
2) 4-Phospho-L-aspartate => L-Aspartate 4-semialdehyde. Reaction R02291.
3) L-Aspartate 4-semialdehyde => (2S,4S)-4-Hydroxy-2,3,4,5-tetrahydrodipicolinate. L-Aspartate 4-semialdehyde + Pyruvate <=> (2S,4S)-4-Hydroxy-2,3,4,5-tetrahydrodipicolinate + H2O (R10147, EC 4.3.3.7). Catalysed by 4-hydroxy-tetrahydrodipicolinate synthase: dapA (RFB14_11435).
4) (2S,4S)-4-Hydroxy-2,3,4,5-tetrahydrodipicolinate => 2,3,4,5-Tetrahydrodipicolinate. 2,3,4,5-Tetrahydrodipicolinate + NAD+ + H2O <=> (2S,4S)-4-Hydroxy-2,3,4,5-tetrahydrodipicolinate + NADH + H+ (R04198, EC 1.17.1.8). Catalysed by 4-hydroxy-tetrahydrodipicolinate reductase: dapB (RFB14_14470). Alternatively: 2,3,4,5-Tetrahydrodipicolinate + NADP+ + H2O <=> (2S,4S)-4-Hydroxy-2,3,4,5-tetrahydrodipicolinate + NADPH + H+ (R04199, EC 1.17.1.8). Catalysed by 4-hydroxy-tetrahydrodipicolinate reductase: dapB.
5) 2,3,4,5-Tetrahydrodipicolinate <=> LL-2,6-Diaminoheptanedioate. Reaction R07613.
6) LL-2,6-Diaminoheptanedioate <=> meso-2,6-Diaminoheptanedioate (R02735, EC 5.1.1.7). Catalysed by diaminopimelate epimerase: dapF (RFB14_07780), dapF (RFB14_10265).
7) meso-2,6-Diaminoheptanedioate => L-Lysine. meso-2,6-Diaminoheptanedioate <=> L-Lysine + CO2 (R00451, EC 4.1.1.20). Catalysed by diaminopimelate decarboxylase: lysA (RFB14_15000).

[Lysine biosynthesis, succinyl-DAP pathway, aspartate => lysine (module M00016, partly present)]
1) L-Aspartate => 4-Phospho-L-aspartate. Reaction R00480.
2) 4-Phospho-L-aspartate => L-Aspartate 4-semialdehyde. Reaction R02291.
3) L-Aspartate 4-semialdehyde => (2S,4S)-4-Hydroxy-2,3,4,5-tetrahydrodipicolinate. Reaction R10147 (dapA), as in step 3 of module M00527.
4) (2S,4S)-4-Hydroxy-2,3,4,5-tetrahydrodipicolinate => 2,3,4,5-Tetrahydrodipicolinate. Reaction R04198 (dapB), as in step 4 of module M00527. Alternatively: Reaction R04199 (dapB), as in step 4 of module M00527.
5) 2,3,4,5-Tetrahydrodipicolinate => N-Succinyl-2-L-amino-6-oxoheptanedioate. Reaction R04365.
6) N-Succinyl-2-L-amino-6-oxoheptanedioate <=> N-Succinyl-LL-2,6-diaminoheptanedioate. N-Succinyl-LL-2,6-diaminoheptanedioate + 2-Oxoglutarate <=> N-Succinyl-2-L-amino-6-oxoheptanedioate + L-Glutamate (R04475, EC 2.6.1.17). Catalysed by acetylornithine/N-succinyldiaminopimelate aminotransferase: RFB14_09585.
7) N-Succinyl-LL-2,6-diaminoheptanedioate => LL-2,6-Diaminoheptanedioate. N-Succinyl-LL-2,6-diaminoheptanedioate + H2O <=> Succinate + LL-2,6-Diaminoheptanedioate (R02734, EC 3.5.1.18). Catalysed by succinyl-diaminopimelate desuccinylase: RFB14_03485, RFB14_05745.
8) LL-2,6-Diaminoheptanedioate <=> meso-2,6-Diaminoheptanedioate. Reaction R02735 (dapF), as in step 6 of module M00527.
9) meso-2,6-Diaminoheptanedioate => L-Lysine. Reaction R00451 (lysA), as in step 7 of module M00527.

[Further reactions]
* 2,3,4,5-Tetrahydrodipicolinate => N-Acetyl-L-2-amino-6-oxopimelate. 2,3,4,5-Tetrahydrodipicolinate + Acetyl-CoA + H2O <=> N-Acetyl-L-2-amino-6-oxopimelate + CoA (R04364, EC 2.3.1.89). Catalysed by tetrahydrodipicolinate N-acetyltransferase: dapD (RFB14_09580).
* meso-2,6-Diaminoheptanedioate => UDP-N-acetylmuramoyl-L-alanyl-gamma-D-glutamyl-meso-2,6-diaminopimelate. ATP + UDP-N-acetylmuramoyl-L-alanyl-D-glutamate + meso-2,6-Diaminoheptanedioate <=> ADP + Orthophosphate + UDP-N-acetylmuramoyl-L-alanyl-gamma-D-glutamyl-meso-2,6-diaminopimelate (R02788, EC 6.3.2.13). Catalysed by UDP-N-acetylmuramoyl-L-alanyl-D-glutamate--2,6-diaminopimelate ligase: RFB14_09915.
* UDP-N-acetylmuramoyl-L-alanyl-gamma-D-glutamyl-meso-2,6-diaminopimelate => UDP-N-acetylmuramoyl-L-alanyl-D-glutamyl-6-carboxy-L-lysyl-D-alanyl-D-alanine. ATP + UDP-N-acetylmuramoyl-L-alanyl-gamma-D-glutamyl-meso-2,6-diaminopimelate + D-Alanyl-D-alanine <=> ADP + Orthophosphate + UDP-N-acetylmuramoyl-L-alanyl-D-glutamyl-6-carboxy-L-lysyl-D-alanyl-D-alanine (R04617, EC 6.3.2.10). Catalysed by UDP-N-acetylmuramoyl-tripeptide--D-alanyl-D-alanine ligase: murF (RFB14_16705), murF (RFB14_17160).
* L-Homoserine <=> L-Aspartate 4-semialdehyde. L-Homoserine + NAD+ <=> L-Aspartate 4-semialdehyde + NADH + H+ (R01773, EC 1.1.1.3). Catalysed by homoserine dehydrogenase: RFB14_12725, RFB14_17565.
* L-Homoserine <=> L-Aspartate 4-semialdehyde. L-Homoserine + NADP+ <=> L-Aspartate 4-semialdehyde + NADPH + H+ (R01775, EC 1.1.1.3). Catalysed by homoserine dehydrogenase: RFB14_12725, RFB14_17565.

[Modules complete in this genome]
* Lysine biosynthesis, DAP aminotransferase pathway, aspartate => lysine (M00527)
